Glycolysis / Gluconeogenesis in Yersinia canariae
Subsystem of 2607663.3 (emmamglass/ProbioticsAndWomensHealth), a genome-scale metabolic model of Yersinia canariae. It holds 34 reactions and 74 genes.
The model file names no subsystems; reactions are grouped by the subsystem or pathway that their identifiers have in BiGG, VMH, KEGG or MetaCyc, so a group may be only a fragment of its pathway.
Gene identifiers with a prefix, such as tbm:BK010_04020, appear to be sequence matches in KEGG and can belong to other species.

1. Itp:Oxaloacetate Carboxy-Lyase (Adding Itp; Phosphoenolpyruvate-Forming), EC 4.1.1.32
   Oxaloacetate + ITP -> IDP + CO2 + Phosphoenolpyruvate  (cytosol)
   Genes: tbm:BK010_04020 or tbz:BK011_03200

2. Gtp:Oxaloacetate Carboxy-Lyase (Adding Gtp;Phosphoenolpyruvate-Forming), EC 4.1.1.32
   Oxaloacetate + GTP <-> GDP + CO2 + Phosphoenolpyruvate  (cytosol)
   Genes: tbm:BK010_04020 or tbz:BK011_03200

3. ATP:oxaloacetate carboxy-lyase (transphosphorylating), EC 4.1.1.49
   ATP + Oxaloacetate <-> ADP + CO2 + Phosphoenolpyruvate  (cytosol)
   Genes: yca:F0T03_20755

4. 14-3-2-protein, EC 4.2.1.11
   2-Phospho-D-glycerate <-> H2O + Phosphoenolpyruvate  (cytosol)
   Genes: yca:F0T03_04315

5. ATP:pyruvate 2-O-phosphotransferase, EC 2.7.1.40
   ADP + Phosphoenolpyruvate + H+ <-> ATP + Pyruvate  (cytosol)
   Genes: yca:F0T03_10220 or yel:LC20_02454

6. pyruvate dehydrogenase E1 component alpha subunit, EC 1.2.4.1, 2.2.1.6, 4.1.1.1
   Pyruvate + TPP + H+ -> CO2 + 2-Hydroxyethyl-ThPP  (cytosol)
   Genes: yca:F0T03_10750 or yel:LC20_05093 or yca:F0T03_03885 or yca:F0T03_20895 or yca:F0T03_00770 or yca:F0T03_04085 or rub:GBA63_11955 or yen:YE0659 or yca:F0T03_10755

7. 2-(alpha-Hydroxyethyl)thiamine diphosphate:lipoamide, EC 1.2.4.1
   Lipoamide + 2-Hydroxyethyl-ThPP <-> TPP + S-Acetyldihydrolipoamide  (cytosol)
   Genes: yca:F0T03_04085

8. DIHYDLIPACETRANS-RXN, EC 2.3.1.12
   Dihydrolipoamide + Acetyl-CoA <-> S-Acetyldihydrolipoamide + CoA  (cytosol)
   Genes: yca:F0T03_04090

9. pyruvate synthase, EC 1.2.7.-, 1.2.7.1
   2 Oxidizedferredoxin + CoA + Pyruvate <-> 2 Reducedferredoxin + CO2 + Acetyl-CoA + H+  (cytosol)
   Genes: yca:F0T03_10560

10. Acetate--Coa Ligase (Adp-Forming), EC 6.2.1.13
   ATP + CoA + Acetate <-> ADP + Phosphate + Acetyl-CoA  (cytosol)
   Genes: tag:Tagg_0726

11. Alpha-D-Glucose-1-Phosphate Phosphohydrolase, EC 3.1.3.10
   H2O + Glucose-1-phosphate -> Phosphate + ALPHA-D-GLUCOSE  (cytosol)
   Genes: yca:F0T03_07435 or yca:F0T03_00180

12. Protein-N(pai)-phosphohistidine:sugar N(pai)-phosphotransferase, EC 2.7.1.69
   Protein N-pros-phosphohistidine + ALPHA-D-GLUCOSE <-> Protein histidine + 6-O-phosphonato-alpha-D-glucopyranose  (cytosol)
   Genes: emx:FKV68_23350 or yca:F0T03_10950 or yca:F0T03_09065 or yen:YE1205

13. Protein-N(pai)-phosphohistidine:sugar N(pai)-phosphotransferase, EC 2.7.1.69
   Salicin + Protein N-pros-phosphohistidine <-> Salicin-6P + Protein histidine  (cytosol)
   Genes: emx:FKV68_23350 or yen:YE1205 or yca:F0T03_07060

14. Salicin 6-phosphate glucohydrolase, EC 3.2.1.86
   Salicin-6P + H2O <-> Saligenin + beta-D-Glucose 6-phosphate  (cytosol)
   Genes: yca:F0T03_06965 or yca:F0T03_07065 or yca:F0T03_07415 or yca:F0T03_20615 or yca:F0T03_07945 or yca:F0T03_05365

15. Glucose-6-Phosphate Isomerase, EC 5.1.3.15, 5.3.1.9
   D-glucose-6-phosphate <-> beta-D-Glucose 6-phosphate  (cytosol)
   Genes: yca:F0T03_19925 or yca:F0T03_11545 or stek:AXG53_18125 or slm:BIZ42_09255

16. Glucose-6-Phosphate Isomerase, EC 5.3.1.9
   beta-D-Glucose 6-phosphate <-> D-fructose-6-phosphate  (cytosol)
   Genes: yca:F0T03_19925

17. Arbutin 6-phosphate glucohydrolase, EC 3.2.1.86
   Arbutin-6P + H2O <-> Quinol + beta-D-Glucose 6-phosphate  (cytosol)
   Genes: yca:F0T03_06965 or yca:F0T03_07065 or yca:F0T03_07415 or yca:F0T03_20615 or yca:F0T03_07945 or yca:F0T03_05365

18. Glucokinase, EC 2.7.1.1, 2.7.1.2
   ATP + beta-D-Glucose <-> ADP + H+ + beta-D-Glucose 6-phosphate  (cytosol)
   Genes: aon:DEH84_11885 or myl:C3E77_01360 or caba:SBC2_11180 or csb:CLSA_c43480 or upi:EJG51_007175 or yca:F0T03_06865 or hhl:Halha_2127 or phs:C2L64_03465 or jag:GJA_2998 or tki:TKV_c10940

19. Protein-N(pai)-phosphohistidine:sugar N(pai)-phosphotransferase, EC 2.7.1.69
   Ursin + Protein N-pros-phosphohistidine <-> Arbutin-6P + Protein histidine  (cytosol)
   Genes: emx:FKV68_23350 or yen:YE1205 or yca:F0T03_07060

20. RXN-6182, EC 5.3.1.9
   6-O-phosphonato-alpha-D-glucopyranose <-> 6-O-phosphonato-beta-D-fructofuranose  (cytosol)
   Genes: yca:F0T03_19925

21. D-fructose 1,6-diphosphatase, EC 3.1.3.11
   1,6-di-O-phosphonato-beta-D-fructofuranose + H2O <-> Phosphate + 6-O-phosphonato-beta-D-fructofuranose  (cytosol)
   Genes: yca:F0T03_00495 or ykr:CH54_2005

22. 6-phosphofructokinase, EC 2.7.1.11
   ATP + 6-O-phosphonato-beta-D-fructofuranose <-> ADP + H+ + 1,6-di-O-phosphonato-beta-D-fructofuranose  (cytosol)
   Genes: yca:F0T03_00455

23. 1,6-Diphosphofructose aldolase, EC 4.1.2.13
   1,6-di-O-phosphonato-beta-D-fructofuranose <-> Glycerone-phosphate + Glyceraldehyde3-phosphate  (cytosol)
   Genes: yca:F0T03_17640 or dov:DSCO28_33870

24. Triosephosphate Isomerase, EC 5.3.1.1
   Glyceraldehyde3-phosphate <-> Glycerone-phosphate  (cytosol)
   Genes: yca:F0T03_00470

25. 3-phosphoglyceraldehyde dehydrogenase, EC 1.2.1.12, 1.2.1.59
   NAD + Phosphate + Glyceraldehyde3-phosphate <-> NADH + H+ + 1,3-Bisphospho-D-glycerate  (cytosol)
   Genes: ype:YPO2157

26. 3-PGK, EC 2.7.2.3
   ATP + 3-Phosphoglycerate <-> ADP + 1,3-Bisphospho-D-glycerate  (cytosol)
   Genes: yca:F0T03_17645 or dsd:GD606_04755

27. ATP:alpha-D-glucose 6-phosphotransferase, EC 2.7.1.1, 2.7.1.2
   ATP + ALPHA-D-GLUCOSE <-> ADP + H+ + 6-O-phosphonato-alpha-D-glucopyranose  (cytosol)
   Genes: aon:DEH84_11885 or myl:C3E77_01360 or caba:SBC2_11180 or csb:CLSA_c43480 or upi:EJG51_007175 or yca:F0T03_06865 or hhl:Halha_2127 or phs:C2L64_03465 or jag:GJA_2998 or tki:TKV_c10940

28. Ethanol:Cytochrome C Oxidoreductase, EC 1.1.2.8
   Ethanol + Pyrroloquinoline-quinone -> Acetaldehyde + PQQH2  (cytosol)
   Genes: psee:FRP1_13300

29. ALCOHOL-DEHYDROG-RXN, EC 1.1.1.1, 1.1.1.71
   NAD + Ethanol <-> NADH + H+ + Acetaldehyde  (cytosol)
   Genes: yca:F0T03_14490 or yca:F0T03_11420 or ban:BA_3566 or ncl:C5F47_08205 or reh:H16_B1699 or snz:DC008_01095 or paj:PAJ_1939 or trb:HB776_05105

30. 2-Phospho-D-glycerate 2,3-phosphomutase, EC 5.4.2.1, 5.4.2.11, 5.4.2.12
   3-Phosphoglycerate <-> 2-Phospho-D-glycerate  (cytosol)
   Genes: yca:F0T03_03565 or cau:Caur_2937 or yca:F0T03_15220 or yca:F0T03_00395

31. Enzyme N6-(Dihydrolipoyl)Lysine:Nad+ Oxidoreductase; Dihydrolipoyl Dehydrogenase, EC 1.8.1.4
   NAD + Dihydrolipoamide-E <-> Enzyme N6-(lipoyl)lysine + NADH + H+  (cytosol)
   Genes: yca:F0T03_00645 or yca:F0T03_04095

32. Aldose 1-epimerase, EC 5.1.3.3
   D-Glucose <-> beta-D-Glucose  (cytosol)
   Genes: yca:F0T03_15195

33. Phosphoglucomutase, EC 5.4.2.2, 5.4.2.5
   Glucose-1-phosphate <-> D-glucose-6-phosphate  (cytosol)
   Genes: yca:F0T03_15470 or stur:STURON_00823

34. Acetyl-Coa Synthetase, EC 6.2.1.1
   ATP + CoA + Acetate -> PPi + AMP + Acetyl-CoA + H+  (cytosol)
   Genes: lok:Loa_02491 or yca:F0T03_01430

Genes: yca:F0T03_10750, yel:LC20_05093, yca:F0T03_03885, yca:F0T03_20895, yca:F0T03_00770, yca:F0T03_04085, rub:GBA63_11955, yen:YE0659, yca:F0T03_10755, yca:F0T03_19925, yca:F0T03_11545, stek:AXG53_18125, slm:BIZ42_09255, yca:F0T03_06965, yca:F0T03_07065, yca:F0T03_07415, yca:F0T03_20615, yca:F0T03_07945, yca:F0T03_05365, tbm:BK010_04020, tbz:BK011_03200, yca:F0T03_00495, ykr:CH54_2005, yca:F0T03_10560, yca:F0T03_07435, yca:F0T03_00180, psee:FRP1_13300, emx:FKV68_23350, yca:F0T03_10950, yca:F0T03_09065, yen:YE1205, yca:F0T03_07060, tag:Tagg_0726, yca:F0T03_04090, yca:F0T03_14490, yca:F0T03_11420, ban:BA_3566, ncl:C5F47_08205, reh:H16_B1699, snz:DC008_01095, paj:PAJ_1939, trb:HB776_05105, yca:F0T03_00455, yca:F0T03_20755, yca:F0T03_04315, yca:F0T03_03565, cau:Caur_2937, yca:F0T03_15220, yca:F0T03_00395, aon:DEH84_11885, myl:C3E77_01360, caba:SBC2_11180, csb:CLSA_c43480, upi:EJG51_007175, yca:F0T03_06865, hhl:Halha_2127, phs:C2L64_03465, jag:GJA_2998, tki:TKV_c10940, yca:F0T03_00645, yca:F0T03_04095, yca:F0T03_15195, yca:F0T03_15470, stur:STURON_00823, yca:F0T03_00470, yca:F0T03_10220, yel:LC20_02454, yca:F0T03_17645, dsd:GD606_04755, lok:Loa_02491, yca:F0T03_01430, yca:F0T03_17640, dov:DSCO28_33870, ype:YPO2157